Albuterol and budesonide therapy for asthma
Organism: Sus scrofa. WikiPathways WP5503.
This pathway was inferred from Homo sapiens pathway WP5503.gpml (WP5503_r140862) with a 94.0% conversion rate.
Classified as: asthma pathway; bronchial smooth muscle cell; asthma; drug pathway

"A model for the molecular synergy between β2-agonists and GCs in modulating airway inflammation and bronchoconstriction in asthma. Glucocorticoids mediate their cellular responses by activating cytosolic GRα or mGR. The genomic effects of GCs modulate gene expression, which can typically take hours to occur. In contrast, GCs can also have nongenomic effects, which occur immediately or within minutes. GCs can also enhance cAMP generation induced by β2-agonists that can then inhibit a variety of procontractile signaling events to reverse bronchoconstriction."  From Figure 1 in https://www.sciencedirect.com/science/article/pii/S2213219824001454.

How the pathway is wired (the order is not curated; it follows the arrows of the diagram):
1. Contractile agonist leads to Contractile receptor
2. Contractile receptor leads to (PLCB1, PLCB2, PLCB3, PLCB4)
3. Contractile receptor leads to [Calcium sensitization pathway]
4. (PLCB1, PLCB2, PLCB3, PLCB4) leads to IP3
5. IP3 leads to [Calcium dependent pathway]
6. [Calcium sensitization pathway] leads to (MYL1, MYL2, MYL3, MYL4)
7. (MYL1, MYL2, MYL3, MYL4) leads to (MYL1 {P}, MYL2 {P}, MYL3 {P}, MYL4 {P})
8. (MYL1 {P}, MYL2 {P}, MYL3 {P}, MYL4 {P}) leads to (MYL1, MYL2, MYL3, MYL4) (promoted by [Calcium dependent pathway])
9. (MYL1 {P}, MYL2 {P}, MYL3 {P}, MYL4 {P}) leads to Bronchoconstriction
10. Albuterol leads to ADRB2
11. ADRB2 binds GNAS
12. GNAS leads to ATP
13. ATP leads to cAMP
14. cAMP leads to PRKACA:PRKACB:PRKAR1A:PRKAR1B complex
15. cAMP leads to PRKAR1B:PRKACA:PRKACB:PRKAR2A complex
16. PRKACA:PRKACB:PRKAR1A:PRKAR1B complex inhibits [Calcium sensitization pathway]
17. PRKACA:PRKACB:PRKAR1A:PRKAR1B complex leads to CREB1
18. PRKACA:PRKACB:PRKAR1A:PRKAR1B complex inhibits Bronchoconstriction
19. CREB1 leads to (CREB1, GRE)
20. CREB1 leads to CREB1 [nucleus]
21. PRKAR1B:PRKACA:PRKACB:PRKAR2A complex inhibits [Calcium sensitization pathway]
22. PRKAR1B:PRKACA:PRKACB:PRKAR2A complex leads to CREB1
23. PRKAR1B:PRKACA:PRKACB:PRKAR2A complex inhibits Bronchoconstriction
24. Budesonide leads to NR3C1
25. NR3C1 leads to GRE [nucleus]
26. (ADCY1, ADCY2, ADCY3, ADCY4, ADCY5, ADCY6, ADCY7, ADCY8, ADCY9) binds GNAS

Members (26): ADRB2, MYL1, MYL2, MYL3, MYL4, PLCB1, PLCB2, ADCY1, NR3C1, CREB1, ADCY2, ADCY3, ADCY4, ADCY5, ADCY6, ADCY7, ADCY8, ADCY9, PRKACA, PRKACB, PRKAR1A, PRKAR1B, PRKAR2A, PLCB3, PLCB4, GNAS

Compounds: cAMP (CHEBI:17489), Contractile agonist, Albuterol (CHEBI:2549), Budesonide (CHEBI:3207), IP3, ATP (CHEBI:15422)

Linked pathways: Calcium sensitization pathway; Calcium dependent pathway
Diagram labels: Adenylate cyclase; Membrane-associated glucocorticoid receptor (mGR); Phospholipase C-beta; Airway smooth muscle cell; Glucocorticoid receptor alpha (Gra); PKA; PKA type I; Myosin light chain (MLC); Glucocorticoid response element; Mainly in cytosol; PKA type II; Nucleus; Mainly bound to membranes and microtubules
References:
- Panettieri RA Jr et al. (2024) The Use of Albuterol/Budesonide as Reliever Therapy to Reduce Asthma Exacerbations. J Allergy Clin Immunol Pract. PMID 38316182